Organism: Davidia involucrata
Source: MapMan bin assignment (PLAZA 5.0)

Genes assigned to this bin (3):
- Dinv43896
- Dinv37553
- Dinv38862

MapMan bin: Protein homeostasis > ubiquitin-proteasome system > ubiquitin-fold protein conjugation > Cullin-based ubiquitylation complexes > CUL4-DDB1 E3 ubiquitin ligase complexes > substrate adaptor activities > COP1-SPA substrate adaptor subcomplex > regulator component SPA
Identifier: 19.2.2.8.3.4.4.2
Parent bin: Protein homeostasis > ubiquitin-proteasome system > ubiquitin-fold protein conjugation > Cullin-based ubiquitylation complexes > CUL4-DDB1 E3 ubiquitin ligase complexes > substrate adaptor activities > COP1-SPA substrate adaptor subcomplex
